EMBL GEMs Acidothermus cellulolyticus 11B 11B ATCC 43068: Murein Recycling
Organism: Acidothermus cellulolyticus 11B 11B ATCC 43068
11 reactions and 6 genes.
The model file names no subsystems; reactions are grouped by the subsystem or pathway that their identifiers have in BiGG, VMH, KEGG or MetaCyc, so a group may be only a fragment of its pathway.

1. D-alanine-D-alanine dipeptidase, EC 3.4.13.22
   D-Alanyl-D-alanine + H2O -> 2 D-Alanine  (cytosol)
   Genes: WP_083760450.1

2. Murein D,D-endopeptidase (murein5px4p) (periplasm)
   H2O + Two disacharide linked murein units, pentapeptide crosslinked tetrapeptide (A2pm->D-ala) (middle of chain) -> Two linked disacharide pentapeptide and tetrapeptide murein units (uncrosslinked, middle of chain)  (periplasm)
   Genes: WP_011719038.1

3. Murein D,D-endopeptidase (murein4px4px4p) (periplasm)
   H2O + Three disacharide linked murein units (tetrapeptide crosslinked tetrapeptide (A2pm->D-ala) & tetrapeptide corsslinked tetrapeptide (A2pm->D-ala)) (middle of chain) -> Three disacharide linked murein units (tetrapeptide crosslinked tetrapeptide (A2pm->D-ala), one uncrosslinked tetrapaptide) (middle of chain)  (periplasm)
   Genes: WP_011719038.1

4. Murein lytic transglycosylase (murein4px4p4p) (periplasm)
   Three disacharide linked murein units (tetrapeptide crosslinked tetrapeptide (A2pm->D-ala), one uncrosslinked tetrapaptide) (middle of chain) -> N-Acetyl-D-glucosamine(anhydrous)N-Acetylmuramyl-tetrapeptide + Two disacharide linked murein units, tetrapeptide corsslinked tetrapeptide (A2pm->D-ala) (middle of chain)  (periplasm)
   Genes: WP_011719682.1 or WP_083760628.1

5. N-Acetyl-D-glucosamine(anhydrous)N-Acetylmuramyl-tetrapeptide L,D-carboxypeptidase (periplasmic)
   N-Acetyl-D-glucosamine(anhydrous)N-Acetylmuramyl-tetrapeptide + H2O -> D-Alanine + N-Acetyl-D-glucosamine(anhydrous)N-Acetylmuramyl-tripeptide  (periplasm)

6. N-Acetyl-D-glucosamine(anhydrous)N-Acetylmuramyl-tripeptide amidase (periplasm)
   N-Acetyl-D-glucosamine(anhydrous)N-Acetylmuramyl-tripeptide + H2O -> L-alanine-D-glutamate-meso-2,6-diaminoheptanedioate + N-Acetyl-D-glucosamine(anhydrous)N-Acetylmuramic acid  (periplasm)

7. Murein D,D-endopeptidase (murein4px4p) (periplasm)
   H2O + Two disacharide linked murein units, tetrapeptide corsslinked tetrapeptide (A2pm->D-ala) (middle of chain) -> Two linked disacharide tetrapeptide murein units (uncrosslinked, middle of chain)  (periplasm)
   Genes: WP_011719038.1

8. Murein lytic transglycosylase (murein4p4p) (periplasm)
   Two linked disacharide tetrapeptide murein units (uncrosslinked, middle of chain) -> 2 N-Acetyl-D-glucosamine(anhydrous)N-Acetylmuramyl-tetrapeptide  (periplasm)
   Genes: WP_011719682.1 or WP_083760628.1

9. Murein L,D-endopeptidase (murein5px3p) (periplasm)
   H2O + Two disacharide linked murein units, pentapeptide corsslinked tripeptide (A2pm->A2pm) (middle of chain) -> Two linked disacharide pentapeptide and tripeptide murein units (uncrosslinked, middle of chain)  (periplasm)
   Genes: WP_011720342.1 or WP_083760448.1

10. Murein lytic transglycosylase (murein4p3p) (periplasm)
   Two linked disacharide tetrapeptide and tripeptide murein units (uncrosslinked, middle of chain) -> N-Acetyl-D-glucosamine(anhydrous)N-Acetylmuramyl-tripeptide + N-Acetyl-D-glucosamine(anhydrous)N-Acetylmuramyl-tetrapeptide  (periplasm)
   Genes: WP_011719682.1 or WP_083760628.1

11. Murein lytic transglycosylase (murein3p3p) (periplasm)
   Two linked disacharide tripeptide murein units (uncrosslinked, middle of chain) -> 2 N-Acetyl-D-glucosamine(anhydrous)N-Acetylmuramyl-tripeptide  (periplasm)
   Genes: WP_011719682.1 or WP_083760628.1